Pathway: Phenylalanine, tyrosine and tryptophan biosynthesis - Pieris rapae (cabbage white)
KEGG pathway prap00400
Organism: Pieris rapae (cabbage white) (Eukaryotes > Animals > Insects > Lepidoptera)
Derived from the reference map by orthology, which does not show that the pathway is active here.
Class: Metabolism > Amino acid metabolism

## Reactions
* Phenylpyruvate <=> L-Phenylalanine. L-Phenylalanine + 2-Oxoglutarate <=> Phenylpyruvate + L-Glutamate (R00694, EC 2.6.1.1, 2.6.1.5). Catalysed by tyrosine aminotransferase: Tat (111000348); aspartate aminotransferase, cytoplasmic: Got1 (110992304); aspartate aminotransferase, mitochondrial: Got2 (110999975).
* 3-(4-Hydroxyphenyl)pyruvate <=> L-Tyrosine. L-Tyrosine + 2-Oxoglutarate <=> 3-(4-Hydroxyphenyl)pyruvate + L-Glutamate (R00734, EC 2.6.1.1, 2.6.1.5). Catalysed by tyrosine aminotransferase: Tat; aspartate aminotransferase, cytoplasmic: Got1; aspartate aminotransferase, mitochondrial: Got2.
* L-Phenylalanine => L-Tyrosine. Tetrahydrobiopterin + L-Phenylalanine + Oxygen <=> Dihydrobiopterin + L-Tyrosine + H2O (R01795, EC 1.14.16.1). Catalysed by phenylalanine-4-hydroxylase: 111003375.

## Compounds on the reference map, across all species
Phosphoenolpyruvate; L-Tryptophan; L-Phenylalanine; L-Tyrosine; Anthranilate; 5-Phospho-alpha-D-ribose 1-diphosphate; Phenylpyruvate; 3,4-Dihydroxybenzoate; Chorismate; Prephenate; D-Erythrose 4-phosphate; Quinate; D-Fructose 1,6-bisphosphate; L-Aspartate 4-semialdehyde; Indole; Shikimate; 3-Hydroxybenzoate; L-Arogenate; 3-Dehydroquinate; D-Fructose 1-phosphate; 3-(4-Hydroxyphenyl)pyruvate; 5-O-(1-Carboxyvinyl)-3-phosphoshikimate; 1-(2-Carboxyphenylamino)-1-deoxy-D-ribulose 5-phosphate; 3-Dehydroshikimate; Shikimate 3-phosphate; Indoleglycerol phosphate; N-(5-Phospho-D-ribosyl)anthranilate; 2-Dehydro-3-deoxy-D-arabino-heptonate 7-phosphate; 6-Deoxy-5-ketofructose 1-phosphate; 2-Amino-3,7-dideoxy-D-threo-hept-6-ulosonic acid; L-Homophenylalanine; 2-Oxo-4-phenylbutyric acid; 2-Benzylmalic acid; 3-Benzylmalic acid; (4R,5R)-4,5-Dihydroxycyclohexa-1(6),2-diene-1-carboxylate

## Related pathways
* Glycolysis / Gluconeogenesis; Pentose phosphate pathway; Ubiquinone and other terpenoid-quinone biosynthesis; Tyrosine metabolism; Phenylalanine metabolism; Tryptophan metabolism; Folate biosynthesis
